Organism: Cucumis melo. Proteins placed by automatic annotation (unreviewed entries).

Member: deoxyhypusine monooxygenase (EC 1.14.99.29). Genes: LOC103489734 (A0A1S3BHU8)
  [eIF5A protein]-deoxyhypusine + AH2 + O2 = [eIF5A protein]-hypusine + A + H2O [RHEA:14101]

Pathway: eIF5A hypusination (protein modification) in Cucumis melo.
